Spermidine biosynthesis in Lysobacter defluvii IMMIB APB-9 = DSM 18482

Class: Amine and polyamine biosynthesis. Proteins placed by automatic annotation (unreviewed entries).

Sub-pathway: spermidine from putrescine
Step 1 of 1: spermidine synthase (EC 2.5.1.16). Genes: speE (N791_02905, A0A0A0M5G4)
  S-adenosyl 3-(methylsulfanyl)propylamine + putrescine = S-methyl-5'-thioadenosine + spermidine + H(+) [RHEA:12721]
